A KEGG organism pathway
Organism: Colius striatus (speckled mousebird) (Eukaryotes > Animals > Birds > other Telluraves)
Projected from a reference pathway through KEGG orthologs, so not all of it need apply to this organism.

## Interactions and regulation (reference wiring, genes placed by orthology)
  RPTOR binds MTOR.
  MTOR binds MLST8.
  The complex of RPTOR + MTOR + MLST8 inhibits the complex of ULK2 + ATG13 + ATG101 by phosphorylation.
  The complex of RPTOR + MTOR + MLST8 activates IGBP1.
  IGBP1 activates PPP2CA/104551338 [PPP2C].
  PPP2CA/104551338 [PPP2C] inhibits the complex of ULK2 + ATG13 + ATG101 by dephosphorylation.
  ULK2 activates ATG13.
  ATG13 binds ATG101.
  PIK3C3 activates 1-Phosphatidyl-D-myo-inositol by phosphorylation.
  ATG16L1 binds ATG12.
  The complex of ATG16L1 + ATG12 indirectly activates GABARAPL2/GABARAPL1.
  The complex of ATG16L1 + ATG12 activates ATG3.
  ATG3 activates GABARAPL2/GABARAPL1.
  ATG4A/ATG4B/ATG4C activates GABARAPL2/GABARAPL1.
  ATG4A/ATG4B/ATG4C inhibits the complex of GABARAPL2/GABARAPL1 + Phosphatidylethanolamine.
  ATG7 activates ATG12 and GABARAPL2/GABARAPL1.

## Genes
  RPTOR (104554959): LOW QUALITY PROTEIN: regulatory-associated protein of mTOR [K07204]
  MTOR (104563287): serine/threonine-protein kinase mTOR [K07203; EC 2.7.11.1]
  MLST8 (104555902): target of rapamycin complex subunit LST8 [K08266]
  ULK2 (104562329): serine/threonine-protein kinase ULK2 [K08269; EC 2.7.11.1]
  ATG13 (104550255): autophagy-related protein 13 isoform X1 [K08331]
  ATG101 (104551382): autophagy-related protein 101 [K19730]
  IGBP1 (104563129): immunoglobulin-binding protein 1 [K17606]
  104551338: serine/threonine-protein phosphatase 2A catalytic subunit beta isoform [K04382; EC 3.1.3.16]
  PPP2CA (104561912): serine/threonine-protein phosphatase 2A catalytic subunit alpha isoform [K04382; EC 3.1.3.16]
  ATG9A (104550863): autophagy-related protein 9A [K17907]
  ATG2B (104555911): LOW QUALITY PROTEIN: autophagy-related protein 2 homolog B [K17906]
  WIPI1 (104552778): WD repeat domain phosphoinositide-interacting protein 1 [K17908]
  WIPI2 (104559479): WD repeat domain phosphoinositide-interacting protein 2 [K17908]
  BECN1 (104561765): beclin-1 [K08334]
  PIK3C3 (104554577): phosphatidylinositol 3-kinase catalytic subunit type 3 [K00914; EC 2.7.1.137]
  PIK3R4 (104555477): phosphoinositide 3-kinase regulatory subunit 4 [K08333; EC 2.7.11.1]
  ATG12 (104562727): ubiquitin-like protein ATG12 [K08336]
  ATG16L1 (104550305): autophagy-related protein 16-1 isoform X1 [K17890]
  ATG7 (104550249): ubiquitin-like modifier-activating enzyme ATG7 [K08337]
  ATG3 (104551442): ubiquitin-like-conjugating enzyme ATG3 [K08343]
  GABARAPL2 (104551975): gamma-aminobutyric acid receptor-associated protein-like 2 [K08341]
  GABARAPL1 (104555162): gamma-aminobutyric acid receptor-associated protein-like 1 [K08341]
  ATG4A (104550648): cysteine protease ATG4A [K08342; EC 3.4.22.-]
  ATG4B (104551421): cysteine protease ATG4B [K08342; EC 3.4.22.-]
  ATG4C (104560313): cysteine protease ATG4C [K08342; EC 3.4.22.-]

Name of this pathway: Autophagy - other - Colius striatus (speckled mousebird)
KEGG pathway csti04136
Class: Cellular Processes > Transport and catabolism
